Carbohydrate-active enzymes of one genome, by CAZy family (locus or protein name [GenBank protein]).
Glycoside Hydrolases (GH) in 54 proteins; GlycosylTransferases (GT) in 79 proteins; Carbohydrate Esterases (CE) in 5 proteins; Carbohydrate-Binding Modules (CBM) in 4 proteins

GH1
  AZL_c00120 [BAI75305.1]
  AZL_d02120 [BAI76038.1]
  AZL_e01410 [BAI76486.1]
  AZL_e01630 [BAI76508.1]
GH2
  AZL_e01490 (ManB) [BAI76494.1]
GH3
  AZL_a04490 (NagZ) [BAI73980.1]
  AZL_c03570 (short fragment) [BAI75650.1]
GH4
  AZL_e01400 (MelA) [BAI76485.1]
GH5
  AZL_a06890 [BAI74220.1]
  AZL_d05040 [BAI76330.1]
GH8
  AZL_c05150 [BAI75808.1]
GH10
  AZL_a06690 [BAI74200.1]
GH13
  AZL_a00390 [BAI73570.1]
  AZL_a05610 [BAI74092.1]
  AZL_a06410 (MalZ) [BAI74172.1]
GH13+GH13
  AZL_c02820 [BAI75575.1]
GH16
  AZL_a05340 [BAI74065.1]
GH17
  AZL_d00810 [BAI75907.1]
GH17+GT2
  AZL_012160 [BAI71854.1]
  AZL_015840 [BAI72222.1]
GH23
  AZL_005050 [BAI71143.1]
  AZL_011120 [BAI71750.1]
  AZL_012570 [BAI71895.1]
  AZL_013940 [BAI72032.1]
  AZL_015790 [BAI72217.1]
  AZL_d03660 [BAI76192.1]
  AZL_008310 [BAI71469.1]
  AZL_c00140 [BAI75307.1]
  AZL_e02130 [BAI76558.1]
GH24
  AZL_003440 [BAI70982.1]
  AZL_b05450 [BAI75208.1]
GH25
  AZL_d03580 [BAI76184.1]
GH31
  AZL_e03400 (MalZ) [BAI76685.1]
GH33
  AZL_b03350 [BAI74998.1]
GH77
  AZL_a00430 (MalQ) [BAI73574.1]
GH102
  AZL_019510 (MltA) [BAI72589.1]
  AZL_028860 (MltA) [BAI73524.1]
GH103
  AZL_017550 [BAI72393.1]
GH141
  AZL_c04030 [BAI75696.1]
  AZL_d02400 [BAI76066.1]
  AZL_f00130 [BAI76773.1]
  AZL_004000 [BAI71038.1]
GHnc
  AZL_014130 [BAI72051.1]
  AZL_a01650 [BAI73696.1]
  AZL_a02010 [BAI73732.1]
  AZL_e01150 [BAI76460.1]
  AZL_f00260 [BAI76786.1]
GT1
  AZL_d04980 [BAI76324.1]
  AZL_d04940 [BAI76320.1]
GT2
  AZL_022180 [BAI72856.1]
  AZL_023000 [BAI72938.1]
  AZL_a07140 [BAI74245.1]
  AZL_c02680 [BAI75561.1]
  AZL_c05170 [BAI75810.1]
  AZL_e02830 (Dpm1) [BAI76628.1]
  AZL_f00160 [BAI76776.1]
  AZL_003980 [BAI71036.1]
  AZL_008870 [BAI71525.1]
  AZL_013230 [BAI71961.1]
  AZL_013250 [BAI71963.1]
  AZL_022190 [BAI72857.1]
  AZL_a04300 [BAI73961.1]
  AZL_a06940 [BAI74225.1]
  AZL_c00920 [BAI75385.1]
  AZL_f01110 (Dpm1) (fragment) [BAI76871.1]
GT4
  AZL_006390 [BAI71277.1]
  AZL_a06950 [BAI74226.1]
  AZL_a07100 [BAI74241.1]
  AZL_a07120 [BAI74243.1]
  AZL_c02670 [BAI75560.1]
  AZL_c02700 [BAI75563.1]
  AZL_c02730 [BAI75566.1]
  AZL_d02490 [BAI76075.1]
  AZL_d02500 [BAI76076.1]
  AZL_d04950 [BAI76321.1]
  AZL_f00040 [BAI76764.1]
  AZL_f01100 [BAI76870.1]
  AZL_013210 [BAI71959.1]
  AZL_026460 [BAI73284.1]
  AZL_a06960 [BAI74227.1]
  AZL_c02710 [BAI75564.1]
  AZL_d02410 (fragment) [BAI76067.1]
  AZL_d02480 [BAI76074.1]
  AZL_d04960 [BAI76322.1]
  AZL_e03440 (possible fragment) [BAI76689.1]
  AZL_e03450 [BAI76690.1]
GT4+GT41
  AZL_f01670 [BAI76927.1]
GT5
  AZL_003040 (GlgA) [BAI70942.1]
GT7
  AZL_007120 (probable fragment) [BAI71350.1]
GT9
  AZL_d00260 (RfaC) [BAI75852.1]
  AZL_c05270 [BAI75820.1]
GT10
  AZL_007090 (possible fragment) [BAI71347.1]
GT19
  AZL_016130 (LpxB) [BAI72251.1]
GT20
  AZL_002860 (OtsA) [BAI70924.1]
GT26
  AZL_a06670 [BAI74198.1]
GT28
  AZL_020820 (MurG) [BAI72720.1]
GT30
  AZL_006410 (KdtA) [BAI71279.1]
GT35
  AZL_014210 (PyG) [BAI72059.1]
GT41
  AZL_007110 [BAI71349.1]
  AZL_014390 [BAI72077.1]
  AZL_019300 [BAI72568.1]
  AZL_a11310 [BAI74662.1]
  AZL_c05290 [BAI75822.1]
  AZL_f00380 [BAI76798.1]
  AZL_f01610 [BAI76921.1]
  AZL_f01630 [BAI76923.1]
  AZL_f01660 [BAI76926.1]
  AZL_f01720 [BAI76932.1]
GT51
  AZL_005330 (MrcA) [BAI71171.1]
  AZL_024110 (MtgA) [BAI73049.1]
  AZL_026600 (PbP) [BAI73298.1]
  AZL_011020 [BAI71740.1]
GT84+GH189+GH94
  AZL_e00440 [BAI76389.1]
GT111
  AZL_f01410 [BAI76901.1]
GT119
  AZL_a05350 (MrdB) [BAI74066.1]
  AZL_020810 (SpovE) [BAI72719.1]
GTnc
  AZL_019920 [BAI72630.1]
  AZL_a05700 [BAI74101.1]
  AZL_f01000 [BAI76860.1]
  AZL_f01140 [BAI76874.1]
  AZL_f01690 [BAI76929.1]
GTnc+GT4
  AZL_f01770 [BAI76937.1]
CE4
  AZL_010660 [BAI71704.1]
  AZL_a03440 [BAI73875.1]
  AZL_e04070 [BAI76752.1]
CE9
  AZL_b05020 (NagA) [BAI75165.1]
CE11
  AZL_020890 [BAI72727.1]
CBM48+GH13
  AZL_a00400 (GlgB) [BAI73571.1]
  AZL_a00410 (GlgX) [BAI73572.1]
  AZL_c00180 (GlgX) [BAI75311.1]
CBM48+GH13+GH77
  AZL_a05620 (MalQ) [BAI74093.1]

Name of this entry: Azospirillum sp. B510.